Asparagine biosynthesis in Curtobacterium flaccumfaciens pv. flaccumfaciens BRIP 70614

Genome GCF_017909455.1 (Actinomycetota); 1 of 2 orthologous groups present.

- AsnB, Asparagine synthetase B (glutamine-hydrolyzing) (COG0367; EC 6.3.5.4): JG550_RS00250 (WP_209129433.1, 597 aa)
Not found in this genome: AsnA (COG2502)
